Lipoprotein biosynthesis (signal peptide cleavage) in Pseudoxanthomonas suwonensis 11-1

Class: Protein modification. Proteins placed by automatic annotation (unreviewed entries).

Other members. Genes: lspA (Psesu_0977, E6WR83)
